IMP biosynthesis via de novo pathway in Leptotrichia trevisanii

Class: Purine metabolism. Proteins placed by automatic annotation (unreviewed entries).

Sub-pathway: IMP from 5-formamido-1-(5-phospho-D-ribosyl)imidazole-4-carboxamide
Step 1 of 1: IMP cyclohydrolase (EC 3.5.4.10); phosphoribosylaminoimidazolecarboxamide formyltransferase (EC 2.1.2.3). Genes: purH (JMUB3870_1628, A0A510K1J0)
  IMP + H2O = 5-formamido-1-(5-phospho-D-ribosyl)imidazole-4-carboxamide [RHEA:18445]
  (6R)-10-formyltetrahydrofolate + 5-amino-1-(5-phospho-beta-D-ribosyl)imidazole-4-carboxamide = 5-formamido-1-(5-phospho-D-ribosyl)imidazole-4-carboxamide + (6S)-5,6,7,8-tetrahydrofolate [RHEA:22192]

Sub-pathway: N(1)-(5-phospho-D-ribosyl)glycinamide from 5-phospho-alpha-D-ribose 1-diphosphate
Step 1 of 2: amidophosphoribosyltransferase (EC 2.4.2.14). Genes: purF (JMUB3870_1061, A0A510K538)
  5-phospho-beta-D-ribosylamine + L-glutamate + diphosphate = 5-phospho-alpha-D-ribose 1-diphosphate + L-glutamine + H2O [RHEA:14905]
Step 2 of 2: phosphoribosylamine--glycine ligase (EC 6.3.4.13). Genes: purD (JMUB3870_1620, A0A510K437)
  5-phospho-beta-D-ribosylamine + glycine + ATP = N(1)-(5-phospho-beta-D-ribosyl)glycinamide + ADP + phosphate + H(+) [RHEA:17453]

Sub-pathway: N(2)-formyl-N(1)-(5-phospho-D-ribosyl)glycinamide from N(1)-(5-phospho-D-ribosyl)glycinamide (10-formyl THF route)
Step 1 of 1: phosphoribosylglycinamide formyltransferase 1 (EC 2.1.2.2). Genes: purN (JMUB3870_1063, A0A510K329)
  N(1)-(5-phospho-beta-D-ribosyl)glycinamide + (6R)-10-formyltetrahydrofolate = N(2)-formyl-N(1)-(5-phospho-beta-D-ribosyl)glycinamide + (6S)-5,6,7,8-tetrahydrofolate + H(+) [RHEA:15053]

Sub-pathway: 5-amino-1-(5-phospho-D-ribosyl)imidazole from N(2)-formyl-N(1)-(5-phospho-D-ribosyl)glycinamide
Step 2 of 2: phosphoribosylformylglycinamidine cyclo-ligase (EC 6.3.3.1). Genes: purM (JMUB3870_1062, A0A510K0F7)
  2-formamido-N(1)-(5-O-phospho-beta-D-ribosyl)acetamidine + ATP = 5-amino-1-(5-phospho-beta-D-ribosyl)imidazole + ADP + phosphate + H(+) [RHEA:23032]

Sub-pathway: 5-amino-1-(5-phospho-D-ribosyl)imidazole-4-carboxylate from 5-amino-1-(5-phospho-D-ribosyl)imidazole (N5-CAIR route)
Step 2 of 2: 5-(carboxyamino)imidazole ribonucleotide mutase (EC 5.4.99.18). Genes: purE (JMUB3870_1058, A0A510JZZ8)
  5-carboxyamino-1-(5-phospho-D-ribosyl)imidazole + H(+) = 5-amino-1-(5-phospho-D-ribosyl)imidazole-4-carboxylate [RHEA:13193]

Sub-pathway: 5-amino-1-(5-phospho-D-ribosyl)imidazole-4-carboxamide from 5-amino-1-(5-phospho-D-ribosyl)imidazole-4-carboxylate
Step 1 of 2: phosphoribosylaminoimidazolesuccinocarboxamide synthase (EC 6.3.2.6). Genes: purC (JMUB3870_1060, A0A510JZX3)
  5-amino-1-(5-phospho-D-ribosyl)imidazole-4-carboxylate + L-aspartate + ATP = (2S)-2-[5-amino-1-(5-phospho-beta-D-ribosyl)imidazole-4-carboxamido]succinate + ADP + phosphate + 2 H(+) [RHEA:22628]
Step 2 of 2: adenylosuccinate lyase (EC 4.3.2.2). Genes: JMUB3870_0781 (A0A510K4B4)
  N(6)-(1,2-dicarboxyethyl)-AMP = fumarate + AMP [RHEA:16853]
  (2S)-2-[5-amino-1-(5-phospho-beta-D-ribosyl)imidazole-4-carboxamido]succinate = 5-amino-1-(5-phospho-beta-D-ribosyl)imidazole-4-carboxamide + fumarate [RHEA:23920]
